Organism: Oryza sativa Japonica Group
Source: MapMan bin assignment (MapMan store resource 541)

Genes assigned to this bin (1):
- LOC4324809 (protein DEETIOLATED 2)

MapMan bin: Phytohormone action > brassinosteroid > biosynthesis > steroid 5-alpha-reductase (DET2)
Identifier: 11.3.1.3
Parent bin: Phytohormone action > brassinosteroid > biosynthesis
